Pathway: Sphingolipid metabolism - Kitasatospora sp. MMS16-BH015
KEGG pathway kit00600
Organism: Kitasatospora sp. MMS16-BH015 (Prokaryotes > Bacteria > Actinomycetota > Kitasatospora)
Projected from a reference pathway through KEGG orthologs, so not all of it need apply to this organism.
Only part of this genome's gene assignments is listed here.
Class: Metabolism > Lipid metabolism

Reactions
Digalactosylceramide => Galactosylceramide. Digalactosylceramide + H2O <=> Galactosylceramide + D-Galactose (R04019, EC 3.2.1.22). Catalysed by alpha-galactosidase: CFP65_0498, CFP65_0582, CFP65_0928, CFP65_1274, CFP65_1591, CFP65_2272, CFP65_5772, CFP65_5856, CFP65_6723, CFP65_7188, CFP65_7210, CFP65_7374, CFP65_7398.
Glucosylceramide => N-Acylsphingosine. Glucosylceramide + H2O <=> D-Glucose + N-Acylsphingosine (R01498, EC 3.2.1.45). Catalysed by glucosylceramidase: CFP65_7124.
Lactosylceramide => Glucosylceramide. Lactosylceramide + H2O <=> Glucosylceramide + D-Galactose (R03355, EC 3.2.1.23). Catalysed by beta-galactosidase: CFP65_7175.
Gangliotriaosylceramide-II3 sulfate => Lactosylceramide sulfate. Gangliotriaosylceramide-II3 sulfate + H2O <=> Lactosylceramide sulfate + N-Acetyl-D-galactosamine (R12963, EC 3.2.1.52). Catalysed by hexosaminidase: CFP65_2681, CFP65_7454.
Globoside => alpha-D-Galactosyl-(1->4)-beta-D-galactosyl-(1->4)-beta-D-glucosyl-(1<->1)-ceramide. alpha-D-Galactosyl-(1->4)-beta-D-galactosyl-(1->4)-beta-D-glucosyl-(1<->1)-ceramide + N-Acetyl-D-galactosamine <=> Globoside + H2O (R04184, EC 3.2.1.52). Catalysed by hexosaminidase: CFP65_2681, CFP65_7454.
alpha-D-Galactosyl-(1->4)-beta-D-galactosyl-(1->4)-beta-D-glucosyl-(1<->1)-ceramide => Lactosylceramide. alpha-D-Galactosyl-(1->4)-beta-D-galactosyl-(1->4)-beta-D-glucosyl-(1<->1)-ceramide + H2O <=> D-Galactose + Lactosylceramide (R03618, EC 3.2.1.22). Catalysed by alpha-galactosidase: CFP65_0498, CFP65_0582, CFP65_0928, CFP65_1274, CFP65_1591, CFP65_2272, CFP65_5772, CFP65_5856, CFP65_6723, CFP65_7188, CFP65_7210, CFP65_7374, CFP65_7398.
N-Acetyl-D-galactosaminyl-(N-acetylneuraminyl)-D-galactosyl-D-glucosylceramide => GM3. N-Acetyl-D-galactosaminyl-(N-acetylneuraminyl)-D-galactosyl-D-glucosylceramide + H2O <=> GM3 + N-Acetyl-D-galactosamine (R04586, EC 3.2.1.52). Catalysed by hexosaminidase: CFP65_2681, CFP65_7454.
GA2 => Lactosylceramide. GA2 + H2O <=> Lactosylceramide + N-Acetyl-D-galactosamine (R03492, EC 3.2.1.52). Catalysed by hexosaminidase: CFP65_2681, CFP65_7454.
D-Glucosylsphingosine => Sphingosine. D-Glucosylsphingosine + H2O <=> D-Glucose + Sphingosine (R13178, EC 3.2.1.45). Catalysed by glucosylceramidase: CFP65_7124.
